Siroheme biosynthesis in Phialocephala subalpina

Class: Porphyrin-containing compound metabolism. Proteins placed by automatic annotation (unreviewed entries).

Sub-pathway: sirohydrochlorin from precorrin-2
Step 1 of 1: precorrin-2 dehydrogenase (EC 1.3.1.76). Genes: PAC_14732 (A0A1L7XIH8)
  precorrin-2 + NAD(+) = sirohydrochlorin + NADH + 2 H(+) [RHEA:15613]
